# Endocytosis - Wolffia australiana
KEGG pathway wau04144
Organism: Wolffia australiana (Eukaryotes > Plants > Monocots > Alismatales)
Genes are placed on KEGG's reference pathway by orthology. The organism may not use every step.
Only part of this genome's gene assignments is listed here.
Class: Cellular Processes > Transport and catabolism

[Interactions and regulation (reference wiring, genes placed by orthology)]
  LOC144710002/LOC144715216 binds VPS2.1/LOC144704762.

[Genes]
  LOC144701137 (144701137): heat shock 70kDa protein 1/6/8 [K03283]
  LOC144704939 (144704939): heat shock 70kDa protein 1/6/8 [K03283]
  LOC144706624 (144706624): heat shock 70kDa protein 1/6/8 [K03283]
  LOC144710694 (144710694): heat shock 70kDa protein 1/6/8 [K03283]
  LOC144706341 (144706341): clathrin heavy chain [K04646]
  LOC144715017 (144715017): actin related protein 2/3 complex, subunit 5 [K05754]
  ARPC4 (144705653): actin related protein 2/3 complex, subunit 4 [K05755]
  ARPC3 (144709727): actin related protein 2/3 complex, subunit 3 [K05756]
  LOC144700135 (144700135): actin related protein 2/3 complex, subunit 1A/1B [K05757]
  LOC144702631 (144702631): Ras-related protein Rab-5A [K07887]
  ARA6 (144709990): Ras-related protein Rab-5A [K07887]
  LOC144715095 (144715095): Ras-related protein Rab-5A [K07887]
  LOC144715647 (144715647): Ras-related protein Rab-8A [K07901]
  RABA1G (144701231): Ras-related protein Rab-11A [K07904]
  LOC144704719 (144704719): Ras-related protein Rab-11A [K07904]
  LOC144706295 (144706295): Ras-related protein Rab-11A [K07904]
  LOC144709284 (144709284): Ras-related protein Rab-11A [K07904]
  LOC144706456 (144706456): ADP-ribosylation factor 1/2 [K07937]
  LOC144712117 (144712117): ADP-ribosylation factor 1/2 [K07937]
  LOC144713258 (144713258): ADP-ribosylation factor 1/2 [K07937]
  LOC144714360 (144714360): ADP-ribosylation factor 1/2 [K07937]
  LOC144708377 (144708377): AP-2 complex subunit mu-1 [K11826]
  LOC144710734 (144710734): AP-2 complex subunit sigma-1 [K11827]
  LOC144704762 (144704762): charged multivesicular body protein 2A [K12191]
  VPS2.1 (144706540): charged multivesicular body protein 2A [K12191]
  LOC144710002 (144710002): charged multivesicular body protein 1 [K12197]
  LOC144715216 (144715216): charged multivesicular body protein 1 [K12197]
  VPS45 (144703048): vacuolar protein sorting-associated protein 45 [K12479]
  EHD1 (144708238): EH domain-containing protein 1 [K12483]
  SFC (144705160): Arf-GAP with coiled-coil, ANK repeat and PH domain-containing protein [K12489]
  LOC144717043 (144717043): Arf-GAP with coiled-coil, ANK repeat and PH domain-containing protein [K12489]
  LOC144703019 (144703019): vacuolar protein sorting-associated protein 26A/B [K18466]
  MAG1 (144716625): vacuolar protein sorting-associated protein 29 [K18467]
  LOC144702942 (144702942): vacuolar protein sorting-associated protein 35 [K18468]
  DIS1 (144705651): actin-related protein 3 [K18584]
  LOC144715332 (144715332): spartin [K19366]
  LOC144715255 (144715255): maspardin [K19367]
